Organism: Ictidomys tridecemlineatus
Source: Rat Genome Database Pathway Ontology annotations
Evidence codes: ISO sequence orthology

Genes annotated directly: ISO from SMPDB (11):
Gng12, Esr1, Lhb, LOC101971027, Gnb1, Lhcgr, Creb1, Cga, Ppp1ca, Prkacb, Adcy2

Pathway: luteinizing hormone signaling pathway
Lutenizing hormone signaling is important for the normal development and function of the ovaries and testes. It acts synergistically with the follicle-stimulating hormone.
Identifier: PW:0001070
Parent terms: is a peptide and protein hormone signaling pathway
